Organism: Lotus japonicus
Source: MapMan bin assignment (MapMan store resource 543)

Genes assigned to this bin (2):
- lotjagi4g1v0028400
- lotjagi6g1v0264500

MapMan bin: Cell division > cell cycle organisation > cell cycle control > CYCLIN-dependent protein kinase complex > catalytic component CDKA
Identifier: 13.2.1.2.1
Parent bin: Cell division > cell cycle organisation > cell cycle control > CYCLIN-dependent protein kinase complex
